Organism: Povalibacter uvarum. Proteins placed by automatic annotation (unreviewed entries).

Other members. Genes: HNQ60_000383 (A0A841HF86)

Pathway: acetoin degradation (ketone degradation) in Povalibacter uvarum.
